# Pentose and glucuronate interconversions - Arsenophonus endosymbiont of Aphis craccivora
KEGG pathway aed00040
Organism: Arsenophonus endosymbiont of Aphis craccivora (Prokaryotes > Bacteria > Enterobacteria > Arsenophonus)
Genes are placed on KEGG's reference pathway by orthology. The organism may not use every step.
Class: Metabolism > Carbohydrate metabolism

Reactions:
* UDP-glucose <=> UDP-glucuronate. UDP-glucose + H2O + 2 NAD+ <=> UDP-glucuronate + 2 NADH + 2 H+ (R00286, EC 1.1.1.22). Catalysed by UDPglucose 6-dehydrogenase: E3U36_06830.
* D-Glucose 1-phosphate => UDP-glucose. UTP + D-Glucose 1-phosphate <=> Diphosphate + UDP-glucose (R00289, EC 2.7.7.9). Catalysed by UTP--glucose-1-phosphate uridylyltransferase: galU (E3U36_10740).
* D-Ribulose 5-phosphate <=> D-Xylulose 5-phosphate (R01529, EC 5.1.3.1). Catalysed by ribulose-phosphate 3-epimerase: E3U36_01060.
